Exchange and demand reactions in Teredinibacter turnerae T7901
Subsystem of EMBL GEMs Teredinibacter turnerae T7901, a genome-scale metabolic model of Teredinibacter turnerae T7901. It holds 145 reactions.

Boundary reactions, extracellular space, both ways: (S)-Propane-1,2-diol; D-Glucose; H2O; 2',3'-Cyclic AMP; 2',3'-Cyclic CMP; 2',3'-Cyclic GMP; 2',3'-Cyclic UMP; H+; 2-Phosphoglycolate; L-Leucine; 3-Oxoadipate; 4-Hydroxybenzaldehyde; 4-Hydroxybenzoate; L-Alanine; Chloride; L-Arabinose; Acetaldehyde; Acetate; Choline; Phosphate; Ammonium; Adenine; L-Malate; D-Alanyl-D-alanine; L-Asparagine; D-Alanine; L-Glutamine; Glycine; Cys-Gly; Fe3+; L-Lysine; L-Aspartate; Arsenite; Arsenate; Potassium; L-Proline; Methanol; Butyrate (n-C4:0); Benzaldehyde; Benzoate; Calcium; Cellulose (n=4 repeating units); Citrate; Magnesium; Mn2+; Co2+; Zinc; Succinate; Formate; Cold adapted KDO(2)-lipid (A); Oxalate; CO2; Cu2+; Cyanate; O2; L-Glutamate; Cytidine; Decanoate (n-C10:0); D-Lactate; D-Serine; Celluose (n=500 repeating units, beta-1,4 glc); D-Galacturonate; Ethanol; H2; Fe2+; Enterochelin; Fe-enterobactin; Formamide; D-Fructose; Sn-Glycero-3-phosphoethanolamine; D-Galactose; D-Galactarate; Galactomannan(n=4 repeat units mannose, alpha-1,4 man); Galactomannan (n=600 repeat units mannose, alpha-1,4 man); Galactomannan(n=6 repeat units mannose, alpha-1,4 man); Galactitol; Reduced glutathione; Glucomannan (n=4 repeat units, glc beta-1,4 man); Glucomannan (n=600 repeat units, glc beta-1,4 man); Glucomannan (n=6 repeat units, glc beta-1,4 man); D-Glucuronate; Beta-1,3/1,4-glucan (Barley, n=1500, Glc beta1->3,4 Glc); Beta-1,3/1,4-glucan (Barley, n=6, Glc beta1->3,4 Glc); Beta-1,3/1,4-glucan (Barley, n=4, Glc beta1->3,4 Glc); Glycine betaine; Glycolate; Glycerol; Guanosine; Guanine; Hydrogen sulfide; 3-hydroxycinnamic acid; 4-Hydroxyphenylacetate; Hypoxanthine; Taurine; L-Isoleucine; Myo-Inositol; Isethionic acid; KDO(2)-lipid IV(A); Alpha L Arabinan; Lactose; KDO(2)-lipid (A); L-Lactate; Laminaribiose; Laminarin (n=30 repeat units, beta -1,3 glc); Maltoheptaose; Melibiose; Molybdate; NMN; Nitrite; Nitrate; Nitric oxide; Uridine; Undecaprenyl diphosphate galactose-rhamnose-mannose-abequose-acetyl; Octanoate (n-C8:0); Phthiocerol dimycocerosate A (Mtb); (R)-Pantothenate; Propionate (n-C3:0); L-Prolinylglycine; Putrescine; Pyruvate; Sulfate; L-Valine; Spermidine; Urea; D-Ribose; Salmochelin-S4-Fe-III; Salmochelin-S4; D-Sorbitol; Sulfur; Thiamin; Toluene; Vanillate; Xanthine; Xylan (12 backbone units, 3 glcur side chain); Xylan (4 backbone units, 1 glcur side chain); Xylan (8 backbone units, 2 glcur side chain); Xylotriose; Xylobiose.
Boundary reactions, cytosol, leaves the system: 2-Octaprenyl-6-hydroxyphenol; 4-Hydroxy-benzyl alcohol; 5'-deoxyribose; Bis-molybdopterin guanine dinucleotide; Heme O; Lipoate (protein bound); Siroheme.